Clusters of the STRING functional association network
Organism: Trifolium pratense

Mitochondrial iron-sulfur cluster biogenesis, and NifU-like domain: L195_g030844, L195_g034591, L195_g035763, L195_g015927, L195_g019192, L195_g020276, L195_g020419, L195_g022004, L195_g025399, L195_g000407, L195_g000667
Copine, and Protein kinase C conserved region 2 (CalB): L195_g050995, L195_g050674, L195_g031853, L195_g045572, L195_g019856, L195_g025766
Copine, and Bacterial chemotaxis: L195_g050604, L195_g060585, L195_g028473, L195_g030167, L195_g032082, L195_g036986, L195_g038737, L195_g042448, L195_g021205, L195_g025116, L195_g000336, L195_g007315
Mixed, incl. FeS cluster biogenesis, and [2Fe-2S] cluster assembly: L195_g030844, L195_g020276, L195_g022004, L195_g025399, L195_g000407
Bacterial chemotaxis, and Copine: L195_g028473, L195_g036986, L195_g021205, L195_g000336, L195_g007315
Copine: L195_g050604, L195_g030167, L195_g032082, L195_g038737, L195_g042448
Mixed, incl. ELMO domain, and Tubulin complex assembly: L195_g051058, L195_g052482, L195_g053997, L195_g028848, L195_g032867, L195_g035341, L195_g043343, L195_g045864, L195_g018092, L195_g019458, L195_g022414, L195_g024928, L195_g000949, L195_g003727, L195_g003723, L195_g004552, L195_g005027, L195_g005237, L195_g002586, L195_g009461, L195_g011854, L195_g013562
ELMO domain, and Oxidative phosphorylation uncoupler activity: L195_g051058, L195_g053997, L195_g028848, L195_g043343, L195_g024928, L195_g000949, L195_g003723, L195_g004552, L195_g005027, L195_g005237, L195_g002586, L195_g013562
ELMO domain, and Mitochondrial carrier UCP-like: L195_g051058, L195_g000949, L195_g003723, L195_g004552, L195_g005237, L195_g002586
Tubulin complex assembly, and CAP Gly-rich domain: L195_g052482, L195_g032867, L195_g035341, L195_g045864, L195_g018092, L195_g019458, L195_g022414, L195_g003727, L195_g009461, L195_g011854
Tubulin complex assembly: L195_g019458, L195_g022414, L195_g003727, L195_g009461, L195_g011854
Mixed, incl. SUF system FeS cluster assembly, SufBD, and Cysteine desulfurase: L195_g027981, L195_g032890, L195_g044153, L195_g010149, L195_g019781, L195_g021103, L195_g003296, L195_g005668
Molybdenum cofactor biosynthesis, and tRNA threonylcarbamoyladenosine dehydratase: L195_g050279, L195_g058634, L195_g051688, L195_g051813, L195_g053806, L195_g056274, L195_g057186, L195_g028442, L195_g029172, L195_g034151, L195_g034765, L195_g042222, L195_g047302, L195_g014975, MOCS3, L195_g019265, L195_g021839, L195_g026591, L195_g002860, L195_g003569, L195_g003963, L195_g003968, L195_g005483, L195_g009116, L195_g013866, L195_g014816
Prosthetic group metabolic process: L195_g051688, L195_g051813, L195_g053806, L195_g056274, L195_g047302, L195_g019265, L195_g002860, L195_g003569, L195_g003963, L195_g009116, L195_g014816
Reverse transcriptase/Diguanylate cyclase domain, and Reverse transcriptase, RNase H-like domain: L195_g048916, L195_g058058, L195_g049720, L195_g058066, L195_g058230, L195_g058566, L195_g058806, L195_g058808, L195_g050661, L195_g059071, L195_g059493, L195_g051350, L195_g051604, L195_g060523, L195_g060689, L195_g061289, L195_g053183, L195_g061387, L195_g061674, L195_g053871, L195_g062053, L195_g062113, L195_g062241, L195_g054227, L195_g054307, L195_g062590, L195_g055096, L195_g055621, L195_g055895, L195_g057509, L195_g057760, L195_g028773, L195_g028781, L195_g028924, L195_g030038, L195_g034259, L195_g034860, L195_g038932, L195_g038962, L195_g039848, L195_g043174, L195_g043305, L195_g044353, L195_g045986, L195_g046108, L195_g047172, L195_g047153, L195_g017424, L195_g021195, L195_g021723, L195_g021804, L195_g026397, L195_g000591, L195_g001420, L195_g003334, L195_g006305, L195_g008248, L195_g011684, L195_g014701
Reverse transcriptase/Diguanylate cyclase domain, and Reverse transcriptase, RNase H-like domain: L195_g048916, L195_g058058, L195_g058066, L195_g058230, L195_g058566, L195_g058806, L195_g050661, L195_g059071, L195_g051350, L195_g060523, L195_g060689, L195_g061289, L195_g053183, L195_g061387, L195_g053871, L195_g062053, L195_g062113, L195_g062241, L195_g054227, L195_g054307, L195_g062590, L195_g055096, L195_g055621, L195_g055895, L195_g057509, L195_g057760, L195_g028773, L195_g028781, L195_g028924, L195_g030038, L195_g034259, L195_g034860, L195_g038932, L195_g039848, L195_g043174, L195_g043305, L195_g044353, L195_g045986, L195_g046108, L195_g047172, L195_g047153, L195_g021195, L195_g021723, L195_g021804, L195_g026397, L195_g000591, L195_g001420, L195_g003334, L195_g006305, L195_g008248, L195_g011684, L195_g014701
LDOC1-related, and Reverse transcriptase/Diguanylate cyclase domain: L195_g048916, L195_g058566, L195_g058806, L195_g050661, L195_g059071, L195_g051350, L195_g060523, L195_g060689, L195_g061387, L195_g062113, L195_g054227, L195_g057509, L195_g028773, L195_g030038, L195_g039848, L195_g043174, L195_g045986, L195_g046108, L195_g021723, L195_g026397, L195_g000591, L195_g001420, L195_g003334, L195_g006305
Cyclic pyranopterin monophosphate synthase activity, and Molybdenum cofactor biosynthesis: L195_g051688, L195_g019265, L195_g002860, L195_g003569, L195_g014816
Reverse transcriptase/Diguanylate cyclase domain, and Reverse transcriptase, RNase H-like domain: L195_g048916, L195_g058566, L195_g058806, L195_g059071, L195_g051350, L195_g060523, L195_g061387, L195_g062113, L195_g057509, L195_g030038, L195_g039848, L195_g043174, L195_g045986, L195_g046108, L195_g000591, L195_g001420, L195_g003334, L195_g006305
Reverse transcriptase, RNase H-like domain, and Reverse transcriptase/Diguanylate cyclase domain: L195_g048916, L195_g060523, L195_g061387, L195_g062113, L195_g030038, L195_g045986, L195_g046108, L195_g000591, L195_g001420, L195_g003334, L195_g006305
Mixed, incl. LDOC1-related, and RNA-directed DNA polymerase: L195_g048916, L195_g061387, L195_g045986, L195_g046108, L195_g000591, L195_g006305
Reverse transcriptase, RNase H-like domain, and Reverse transcriptase/Diguanylate cyclase domain: L195_g060523, L195_g062113, L195_g030038, L195_g001420, L195_g003334
LDOC1-related, and Reverse transcriptase/Diguanylate cyclase domain: L195_g058566, L195_g059071, L195_g057509, L195_g039848, L195_g043174
LDOC1-related, and Reverse transcriptase/Diguanylate cyclase domain: L195_g050661, L195_g060689, L195_g054227, L195_g028773, L195_g021723, L195_g026397
Reverse transcriptase, RNase H-like domain, and Reverse transcriptase/Diguanylate cyclase domain: L195_g058058, L195_g058066, L195_g058230, L195_g061289, L195_g053183, L195_g062053, L195_g062241, L195_g062590, L195_g055096, L195_g055621, L195_g055895, L195_g057760, L195_g028781, L195_g028924, L195_g034259, L195_g034860, L195_g038932, L195_g043305, L195_g044353, L195_g047172, L195_g047153, L195_g021195, L195_g021804, L195_g008248, L195_g011684, L195_g014701
Reverse transcriptase/Diguanylate cyclase domain, and Reverse transcriptase, RNase H-like domain: L195_g058058, L195_g062053, L195_g062241, L195_g062590, L195_g057760, L195_g034259, L195_g038932, L195_g043305, L195_g047172, L195_g047153, L195_g021804, L195_g008248, L195_g014701
Reverse transcriptase/Diguanylate cyclase domain: L195_g058058, L195_g062053, L195_g062590, L195_g034259, L195_g038932, L195_g047153, L195_g021804, L195_g014701
Reverse transcriptase, RNase H-like domain, and LDOC1-related: L195_g062241, L195_g057760, L195_g043305, L195_g047172, L195_g008248
Reverse transcriptase, RNase H-like domain, and Reverse transcriptase/retrotransposon-derived protein, RNase H-like domain: L195_g058066, L195_g058230, L195_g061289, L195_g053183, L195_g055096, L195_g055621, L195_g055895, L195_g028781, L195_g028924, L195_g034860, L195_g044353, L195_g021195, L195_g011684
Reverse transcriptase/retrotransposon-derived protein, RNase H-like domain: L195_g053183, L195_g055096, L195_g028924, L195_g034860, L195_g021195
LDOC1-related, and Reverse transcriptase/Diguanylate cyclase domain: L195_g059353, L195_g059617, L195_g051381, L195_g059719, L195_g062129, L195_g054652, L195_g057901, L195_g030274, L195_g019105, L195_g021734, L195_g024753, L195_g026106
LDOC1-related, and Reverse transcriptase/Diguanylate cyclase domain: L195_g059617, L195_g051381, L195_g059719, L195_g062129, L195_g054652, L195_g026106
Dihydrouridine synthase (Dus), and Reverse transcriptase/Diguanylate cyclase domain: L195_g059091, L195_g060425, L195_g061933, L195_g036823, L195_g021125, L195_g010947
Mixed, incl. Reverse transcriptase/retrotransposon-derived protein, RNase H-like domain, and LDOC1-related: L195_g048442, L195_g058392, L195_g050712, L195_g050992, L195_g051020, L195_g051164, L195_g051695, L195_g060238, L195_g060364, L195_g052844, L195_g054040, L195_g054336, L195_g055549, L195_g055714, L195_g056833, L195_g057071, L195_g057969, L195_g029615, L195_g032010, L195_g032175, L195_g032908, L195_g033450, L195_g033907, L195_g040224, L195_g041278, L195_g042820, L195_g045586, L195_g045867, L195_g046883, L195_g016459, L195_g016687, L195_g017294, L195_g021517, L195_g021481, L195_g021722, L195_g024451, L195_g025556, L195_g002019, L195_g002133, L195_g005274, L195_g007418, L195_g007895, L195_g008316, L195_g010280
Reverse transcriptase/retrotransposon-derived protein, RNase H-like domain, and Integrase zinc-binding domain: L195_g058392, L195_g050712, L195_g050992, L195_g051020, L195_g051164, L195_g060238, L195_g060364, L195_g052844, L195_g054336, L195_g055714, L195_g056833, L195_g057969, L195_g032175, L195_g033450, L195_g033907, L195_g041278, L195_g042820, L195_g045586, L195_g045867, L195_g046883, L195_g016459, L195_g016687, L195_g017294, L195_g021517, L195_g021481, L195_g021722, L195_g024451, L195_g025556, L195_g002019, L195_g002133, L195_g005274, L195_g007895, L195_g008316, L195_g010280
Reverse transcriptase/retrotransposon-derived protein, RNase H-like domain, and Integrase zinc-binding domain: L195_g058392, L195_g050712, L195_g050992, L195_g051020, L195_g051164, L195_g060238, L195_g052844, L195_g055714, L195_g056833, L195_g057969, L195_g032175, L195_g033907, L195_g041278, L195_g045586, L195_g046883, L195_g016459, L195_g017294, L195_g021481, L195_g021722, L195_g024451, L195_g025556, L195_g002019, L195_g002133, L195_g005274, L195_g007895, L195_g008316, L195_g010280
Reverse transcriptase/retrotransposon-derived protein, RNase H-like domain, and Integrase zinc-binding domain: L195_g050992, L195_g051020, L195_g051164, L195_g060238, L195_g052844, L195_g055714, L195_g032175, L195_g033907, L195_g041278, L195_g045586, L195_g017294, L195_g021481, L195_g024451, L195_g025556, L195_g002019, L195_g002133, L195_g005274, L195_g007895, L195_g010280
Reverse transcriptase/retrotransposon-derived protein, RNase H-like domain, and Reverse transcriptase, RNase H-like domain: L195_g050992, L195_g060238, L195_g052844, L195_g032175, L195_g033907, L195_g041278, L195_g017294, L195_g021481, L195_g024451, L195_g025556, L195_g002019, L195_g002133, L195_g005274, L195_g010280
Reverse transcriptase/retrotransposon-derived protein, RNase H-like domain: L195_g050992, L195_g021481, L195_g024451, L195_g002019, L195_g002133, L195_g010280
Reverse transcriptase/retrotransposon-derived protein, RNase H-like domain, and Reverse transcriptase, RNase H-like domain: L195_g060238, L195_g052844, L195_g032175, L195_g033907, L195_g041278
